Galactose metabolism in Corynebacterium occultum

Class: Carbohydrate metabolism. Proteins placed by automatic annotation (unreviewed entries).

Member: UDP-glucose 4-epimerase (EC 5.1.3.2). Genes: galE (COCCU_08330, A0A6B8WC46)
  UDP-alpha-D-glucose = UDP-alpha-D-galactose [RHEA:22168]
